Glycolysis / Gluconeogenesis - Drosophila serrata
KEGG pathway dsr00010
Organism: Drosophila serrata (Eukaryotes > Animals > Insects > Diptera)
Derived from the reference map by orthology, which does not show that the pathway is active here.
Class: Metabolism > Carbohydrate metabolism

[Glycolysis (Embden-Meyerhof pathway), glucose => pyruvate (module M00001, complete in this genome)]
1. alpha-D-Glucose => alpha-D-Glucose 6-phosphate. ATP + alpha-D-Glucose <=> ADP + alpha-D-Glucose 6-phosphate (R01786, EC 2.7.1.1). Catalysed by hexokinase: Hex-C (110177801), Hex-A (110179390), Hex-t2 (110186185), Hex-t1 (110186195). Alternatively: alpha-D-Glucose + ADP <=> alpha-D-Glucose 6-phosphate + AMP (R09085, EC 2.7.1.147). Catalysed by ADP-dependent glucokinase: 110190186.
2. alpha-D-Glucose 6-phosphate <=> D-Fructose 6-phosphate (R13199, EC 5.3.1.9). Catalysed by glucose-6-phosphate isomerase: Pgi (110178245).
3. D-Fructose 6-phosphate => D-Fructose 1,6-bisphosphate. ATP + D-Fructose 6-phosphate <=> ADP + D-Fructose 1,6-bisphosphate (R00756, EC 2.7.1.11). Catalysed by 6-phosphofructokinase 1: Pfk (110178005).
4. D-Fructose 1,6-bisphosphate <=> Glycerone phosphate + D-Glyceraldehyde 3-phosphate (R01068, EC 4.1.2.13). Catalysed by fructose-bisphosphate aldolase, class I: Ald2 (110186172), Ald1 (110186241).
5. Glycerone phosphate <=> D-Glyceraldehyde 3-phosphate. D-Glyceraldehyde 3-phosphate <=> Glycerone phosphate (R01015, EC 5.3.1.1). Catalysed by triosephosphate isomerase (TIM): Tpi (110186777).
6. D-Glyceraldehyde 3-phosphate <=> 3-Phospho-D-glyceroyl phosphate. D-Glyceraldehyde 3-phosphate + Orthophosphate + NAD+ <=> 3-Phospho-D-glyceroyl phosphate + NADH + H+ (R01061, EC 1.2.1.12). Catalysed by glyceraldehyde 3-phosphate dehydrogenase (phosphorylating): 110178231, Gapdh2 (110184488), 110185826.
7. 3-Phospho-D-glyceroyl phosphate <=> 3-Phospho-D-glycerate. ATP + 3-Phospho-D-glycerate <=> ADP + 3-Phospho-D-glyceroyl phosphate (R01512, EC 2.7.2.3). Catalysed by phosphoglycerate kinase: Pgk (110182342), 110182344.
8. 3-Phospho-D-glycerate <=> 2-Phospho-D-glycerate. 2-Phospho-D-glycerate <=> 3-Phospho-D-glycerate (R01518, EC 5.4.2.11). Catalysed by 2,3-bisphosphoglycerate-dependent phosphoglycerate mutase: Pglym87 (110176626), Pglym78 (110186598), 110187785.
9. 2-Phospho-D-glycerate <=> Phosphoenolpyruvate. 2-Phospho-D-glycerate <=> Phosphoenolpyruvate + H2O (R00658, EC 4.2.1.11). Catalysed by enolase 1/2/3: Eno (110181150).
10. Phosphoenolpyruvate => Pyruvate. ATP + Pyruvate <=> ADP + Phosphoenolpyruvate (R00200, EC 2.7.1.40). Catalysed by pyruvate kinase: 110179818, 110185719, PyK (110187715), 110188027, 110189844.

[Gluconeogenesis, oxaloacetate => fructose-6P (module M00003, complete in this genome)]
1. Oxaloacetate => Phosphoenolpyruvate. GTP + Oxaloacetate <=> GDP + Phosphoenolpyruvate + CO2 (R00431, EC 4.1.1.32). Catalysed by phosphoenolpyruvate carboxykinase (GTP): Pepck1 (110189417), Pepck2 (110189506). Alternatively: ITP + Oxaloacetate <=> IDP + Phosphoenolpyruvate + CO2 (R00726, EC 4.1.1.32). Catalysed by phosphoenolpyruvate carboxykinase (GTP): Pepck1, Pepck2.
2. Phosphoenolpyruvate <=> 2-Phospho-D-glycerate. Reaction R00658 (Eno), as in step 9 of module M00001.
3. 2-Phospho-D-glycerate <=> 3-Phospho-D-glycerate. Reaction R01518 (Pglym87, Pglym78, 110187785), as in step 8 of module M00001.
4. 3-Phospho-D-glycerate <=> 3-Phospho-D-glyceroyl phosphate. Reaction R01512 (Pgk, 110182344), as in step 7 of module M00001.
5. 3-Phospho-D-glyceroyl phosphate <=> D-Glyceraldehyde 3-phosphate. Reaction R01061 (110178231, Gapdh2, 110185826), as in step 6 of module M00001.
6. D-Glyceraldehyde 3-phosphate <=> Glycerone phosphate. Reaction R01015 (Tpi), as in step 5 of module M00001.
7. Glycerone phosphate + D-Glyceraldehyde 3-phosphate <=> D-Fructose 1,6-bisphosphate. Reaction R01068 (Ald2, Ald1), as in step 4 of module M00001.
8. D-Fructose 1,6-bisphosphate => D-Fructose 6-phosphate. D-Fructose 1,6-bisphosphate + H2O <=> D-Fructose 6-phosphate + Orthophosphate (R00762, EC 3.1.3.11). Catalysed by fructose-1,6-bisphosphatase I: fbp (110178703), 110181383.

[Pyruvate oxidation, pyruvate => acetyl-CoA (module M00307, complete in this genome)]
1. Pyruvate + Thiamin diphosphate => 2-(alpha-Hydroxyethyl)thiamine diphosphate. Pyruvate + Thiamin diphosphate <=> 2-(alpha-Hydroxyethyl)thiamine diphosphate + CO2 (R00014, EC 1.2.4.1). Catalysed by pyruvate dehydrogenase E1 component subunit alpha: Pdha (110180544), 110189715; pyruvate dehydrogenase E1 component subunit beta: Pdhb (110187001).
2. 2-(alpha-Hydroxyethyl)thiamine diphosphate + Enzyme N6-(lipoyl)lysine <=> [Dihydrolipoyllysine-residue acetyltransferase] S-acetyldihydrolipoyllysine + Thiamin diphosphate (R03270, EC 1.2.4.1). Catalysed by pyruvate dehydrogenase E1 component subunit alpha: Pdha, 110189715; pyruvate dehydrogenase E1 component subunit beta: Pdhb.
3. [Dihydrolipoyllysine-residue acetyltransferase] S-acetyldihydrolipoyllysine <=> Acetyl-CoA + Enzyme N6-(dihydrolipoyl)lysine. Acetyl-CoA + Enzyme N6-(dihydrolipoyl)lysine <=> CoA + [Dihydrolipoyllysine-residue acetyltransferase] S-acetyldihydrolipoyllysine (R02569, EC 2.3.1.12). Catalysed by pyruvate dehydrogenase E2 component (dihydrolipoyllysine-residue acetyltransferase): muc (110182680).
Alternative to steps 1-3: Pyruvate => Acetyl-CoA. Pyruvate + CoA + NAD+ <=> Acetyl-CoA + CO2 + NADH + H+ (R00209, EC 1.2.1.104). Catalysed by pyruvate dehydrogenase E1 component subunit alpha: Pdha, 110189715; pyruvate dehydrogenase E1 component subunit beta: Pdhb; dihydrolipoyl dehydrogenase: 110178959; pyruvate dehydrogenase E2 component (dihydrolipoyllysine-residue acetyltransferase): muc.
4. Enzyme N6-(dihydrolipoyl)lysine <=> Enzyme N6-(lipoyl)lysine. Enzyme N6-(dihydrolipoyl)lysine + NAD+ <=> Enzyme N6-(lipoyl)lysine + NADH + H+ (R07618, EC 1.8.1.4). Catalysed by dihydrolipoyl dehydrogenase: 110178959.

[Further reactions]
alpha-D-Glucose <=> beta-D-Glucose (R01602, EC 5.1.3.3). Catalysed by aldose 1-epimerase: 110179819, 110179827, 110184750, 110186563.
beta-D-Glucose => beta-D-Glucose 6-phosphate. ATP + beta-D-Glucose <=> ADP + beta-D-Glucose 6-phosphate (R01600, EC 2.7.1.1). Catalysed by hexokinase: Hex-C, Hex-A, Hex-t2, Hex-t1.
beta-D-Glucose <=> beta-D-Glucose 6-phosphate. beta-D-Glucose + ADP <=> beta-D-Glucose 6-phosphate + AMP (R09086, EC 2.7.1.147). Catalysed by ADP-dependent glucokinase: 110190186.
alpha-D-Glucose 6-phosphate => alpha-D-Glucose. alpha-D-Glucose 6-phosphate + H2O <=> alpha-D-Glucose + Orthophosphate (R01788, EC 3.1.3.9). Catalysed by glucose-6-phosphatase: G6P (110185720).
alpha-D-Glucose 6-phosphate <=> beta-D-Glucose 6-phosphate (R02739, EC 5.1.3.15, 5.3.1.9). Catalysed by glucose-6-phosphate 1-epimerase: 110185848; glucose-6-phosphate isomerase: Pgi.
alpha-D-Glucose 6-phosphate <=> beta-D-Fructose 6-phosphate (R02740, EC 5.3.1.9). Catalysed by glucose-6-phosphate isomerase: Pgi.
2,3-Bisphospho-D-glycerate => 2-Phospho-D-glycerate. 2,3-Bisphospho-D-glycerate + H2O <=> 2-Phospho-D-glycerate + Orthophosphate (R09532, EC 3.1.3.80). Catalysed by multiple inositol-polyphosphate phosphatase / 2,3-bisphosphoglycerate 3-phosphatase: Mipp2 (110182076), Mipp1 (110187148).
Acetate => Acetyl-CoA. ATP + Acetate + CoA <=> AMP + Diphosphate + Acetyl-CoA (R00235, EC 6.2.1.1). Catalysed by acetyl-CoA synthetase: AcCoAS (110189971).
Acetaldehyde <=> Acetate. Acetaldehyde + NAD+ + H2O <=> Acetate + NADH + H+ (R00710, EC 1.2.1.3). Catalysed by aldehyde dehydrogenase (NAD+): Aldh (110183748), 110186575; aldehyde dehydrogenase family 7 member A1: Aldh7A1 (110190220).
(S)-Lactate <=> Pyruvate. (S)-Lactate + NAD+ <=> Pyruvate + NADH + H+ (R00703, EC 1.1.1.27). Catalysed by L-lactate dehydrogenase: Ldh (110184706), 110189590.
Ethanol <=> Acetaldehyde. Ethanol + NADP+ <=> Acetaldehyde + NADPH + H+ (R00746, EC 1.1.1.2). Catalysed by alcohol dehydrogenase (NADP+): 110188410.
Ethanol <=> Acetaldehyde. Ethanol + NAD+ <=> Acetaldehyde + NADH + H+ (R00754, EC 1.1.1.1). Catalysed by alcohol dehydrogenase: Adh (110186092), 110188277; S-(hydroxymethyl)glutathione dehydrogenase / alcohol dehydrogenase: Fdh (110188084).
D-Glucose 1-phosphate <=> alpha-D-Glucose 6-phosphate (R00959, EC 5.4.2.2). Catalysed by phosphoglucomutase: Pgm2a (110188995), Pgm1 (110190813); phosphoglucomutase / phosphopentomutase: Pgm2b (110178483).

[Modules complete in this genome]
Glycolysis, core module involving three-carbon compounds (M00002)
Gluconeogenesis, oxaloacetate => fructose-6P (M00003)
Glycolysis (Embden-Meyerhof pathway), glucose => pyruvate (M00001)
Pyruvate oxidation, pyruvate => acetyl-CoA (M00307)
